A KEGG organism pathway
Organism: Dialister pneumosintes (Prokaryotes > Bacteria > other Bacillota > Dialister)
The steps and any description are KEGG's general ones. This genome's genes are matched to them by orthology.

[Reactions]
- UDP-N-acetyl-alpha-D-glucosamine <=> UDP-N-acetyl-D-mannosamine (R00420, EC 5.1.3.14). Catalysed by UDP-N-acetylglucosamine 2-epimerase (non-hydrolysing): BCB69_00350.
- N-Acetyl-alpha-D-glucosamine 1-phosphate => UDP-N-acetyl-alpha-D-glucosamine. UTP + N-Acetyl-alpha-D-glucosamine 1-phosphate <=> Diphosphate + UDP-N-acetyl-alpha-D-glucosamine (R00416, EC 2.7.7.23). Catalysed by bifunctional UDP-N-acetylglucosamine pyrophosphorylase / glucosamine-1-phosphate N-acetyltransferase: BCB69_02255.

[Other genes on the map]
- BCB69_01965: UDP-glucose 4-epimerase [K01784; EC 5.1.3.2]
- BCB69_01950: phosphomannomutase [K01840; EC 5.4.2.8]

The pathway described above: O-Antigen nucleotide sugar biosynthesis - Dialister pneumosintes
KEGG pathway dpn00541
Class: Metabolism > Glycan biosynthesis and metabolism

[Modules complete in this genome]
- CMP-KDO biosynthesis, ribulose-5P => CMP-KDO (M00063)
